Glycerophospholipid metabolism - Mugil cephalus (flathead mullet)
KEGG pathway mcep00564
Organism: Mugil cephalus (flathead mullet) (Eukaryotes > Animals > Fishes > other Teleostei)
Derived from the reference map by orthology, which does not show that the pathway is active here.
Class: Metabolism > Lipid metabolism

Phosphatidylcholine (PC) biosynthesis, choline => PC (module M00090, complete in this genome):
(1) Choline => Choline phosphate. ATP + Choline <=> ADP + Choline phosphate (R01021, EC 2.7.1.32). Catalysed by choline/ethanolamine kinase: chka (125014782), chkb (125014787).
(2) Choline phosphate => CDP-choline. CTP + Choline phosphate <=> Diphosphate + CDP-choline (R01890, EC 2.7.7.15). Catalysed by choline-phosphate cytidylyltransferase: 124995511, pcyt1aa (125010530), 125021203.
(3) CDP-choline => Phosphatidylcholine. CDP-choline + 1,2-Diacyl-sn-glycerol <=> CMP + Phosphatidylcholine (R01321, EC 2.7.8.2). Catalysed by diacylglycerol cholinephosphotransferase: chpt1 (125000223); choline/ethanolamine phosphotransferase: cept1b (125006660).

Phosphatidylcholine (PC) biosynthesis, PE => PC (module M00091, complete in this genome):
(1) Phosphatidylethanolamine => Phosphatidyl-N-methylethanolamine. S-Adenosyl-L-methionine + Phosphatidylethanolamine <=> S-Adenosyl-L-homocysteine + Phosphatidyl-N-methylethanolamine (R02056, EC 2.1.1.17). Catalysed by phosphatidylethanolamine/phosphatidyl-N-methylethanolamine N-methyltransferase: pemt (125021940).
(2) Phosphatidyl-N-methylethanolamine => Phosphatidyl-N-dimethylethanolamine. S-Adenosyl-L-methionine + Phosphatidyl-N-methylethanolamine <=> S-Adenosyl-L-homocysteine + Phosphatidyl-N-dimethylethanolamine (R03424, EC 2.1.1.71). Catalysed by phosphatidylethanolamine/phosphatidyl-N-methylethanolamine N-methyltransferase: pemt.
(3) Phosphatidyl-N-dimethylethanolamine => Phosphatidylcholine. S-Adenosyl-L-methionine + Phosphatidyl-N-dimethylethanolamine <=> S-Adenosyl-L-homocysteine + Phosphatidylcholine (R01320, EC 2.1.1.71). Catalysed by phosphatidylethanolamine/phosphatidyl-N-methylethanolamine N-methyltransferase: pemt.

Phosphatidylethanolamine (PE) biosynthesis, ethanolamine => PE (module M00092, complete in this genome):
(1) Ethanolamine => Ethanolamine phosphate. ATP + Ethanolamine <=> ADP + Ethanolamine phosphate (R01468, EC 2.7.1.82). Catalysed by ethanolamine kinase: etnk1 (124999754), etnk2 (125006945), zgc:113516 (125014386); choline/ethanolamine kinase: chka, chkb.
(2) Ethanolamine phosphate => CDP-ethanolamine. CTP + Ethanolamine phosphate <=> Diphosphate + CDP-ethanolamine (R02038, EC 2.7.7.14). Catalysed by ethanolamine-phosphate cytidylyltransferase: 124997710, pcyt2 (125004182).
(3) CDP-ethanolamine => Phosphatidylethanolamine. CDP-ethanolamine + 1,2-Diacyl-sn-glycerol <=> CMP + Phosphatidylethanolamine (R02057, EC 2.7.8.1). Catalysed by ethanolaminephosphotransferase: selenoi (124999328); choline/ethanolamine phosphotransferase: cept1b.

Phosphatidylethanolamine (PE) biosynthesis, PA => PS => PE (module M00093, partly present):
(1) Phosphatidate => CDP-diacylglycerol. CTP + Phosphatidate <=> Diphosphate + CDP-diacylglycerol (R01799, EC 2.7.7.41). Catalysed by phosphatidate cytidylyltransferase: cds1 (125011951), cds2 (125012452).
(2) CDP-diacylglycerol => Phosphatidylserine. Reaction R01800. No gene is listed for this step.
(3) Phosphatidylserine => Phosphatidylethanolamine. Phosphatidylserine <=> Phosphatidylethanolamine + CO2 (R02055, EC 4.1.1.65). Catalysed by phosphatidylserine decarboxylase: pisd (124996528).

Further reactions:
* Choline => Acetylcholine. Acetyl-CoA + Choline <=> CoA + Acetylcholine (R01023, EC 2.3.1.6). Catalysed by choline O-acetyltransferase: chata (125018898), 125022842.
* Acetylcholine => Choline. Acetylcholine + H2O <=> Choline + Acetate (R01026, EC 3.1.1.7). Catalysed by acetylcholinesterase: 125000431, ache (125013523).
* Phosphatidylcholine => Phosphatidate. Phosphatidylcholine + H2O <=> Phosphatidate + Choline (R01310, EC 3.1.4.4). Catalysed by phospholipase D1/2: pld2 (125021131), pld1a (125023677), pld1b (125024461); phospholipase D3/4: pld7 (125008151), pld3 (125013691), 125023758.
* Phosphatidate => 1,2-Diacyl-sn-glycerol. Phosphatidate + H2O <=> 1,2-Diacyl-sn-glycerol + Orthophosphate (R02239, EC 3.1.3.4). Catalysed by phospholipid phosphatase: plpp1a (124996782), ppap2d (124998018), 125003683, plpp3 (125008954), plpp2b (125009657), 125010463, 125012757, 125024253; phosphatidate phosphatase LPIN: 124995887, lpin1b (124999262), lpin1a (125005318), zgc:123305 (125006336), lpin2 (125011292); diacylglycerol diphosphate phosphatase / phosphatidate phosphatase: plpp5 (125012256), plpp4 (125018356).
* 1,2-Diacyl-sn-glycerol => Phosphatidate. ATP + 1,2-Diacyl-sn-glycerol <=> ADP + Phosphatidate (R02240, EC 2.7.1.107). Catalysed by diacylglycerol kinase (ATP): dgki (125000168), 125001181, dgke (125004433), dgkab (125006512), si:dkey-172j4.3 (125006721), 125008597, dgkaa (125012095), 125013712, dgkzb (125015242), dgkb (125016779), dgkh (125017477), dgkg (125018276).
* Phosphatidylcholine => 1-Acyl-sn-glycero-3-phosphocholine. Phosphatidylcholine + H2O <=> 1-Acyl-sn-glycero-3-phosphocholine + Fatty acid (R01315, EC 3.1.1.4). Catalysed by secretory phospholipase A2: pla2g3 (124996716), 124996814, pla2g10 (124998044), pla2g12a (125003772), 125003950, 125011850, pla2g1b (125011851), 125012413, proca1 (125014142), pla2g12b (125018320); phospholipase B1, membrane-associated: 124999095, 124999530, plb1 (125023146), 125023391; cytosolic phospholipase A2: 124998015, 125000784, 125000785, 125001211, 125001212, 125001218, 125009703; calcium-independent phospholipase A2: pla2g6 (125003837); HRAS-like suppressor 3: plaat1l (125000684), 125008549, 125008631.
* 1-Acyl-sn-glycero-3-phosphocholine => Phosphatidylcholine. Acyl-CoA + 1-Acyl-sn-glycero-3-phosphocholine <=> CoA + Phosphatidylcholine (R01318, EC 2.3.1.23). Catalysed by lysophosphatidylcholine acyltransferase / lyso-PAF acetyltransferase: lpcat2 (125005794), 125016507, lpcat1 (125020594); lysophospholipid acyltransferase: lpcat4 (125004229); lysophospholipid acyltransferase 5: lpcat3 (125015833).
* Phosphatidylcholine => 2-Acyl-sn-glycero-3-phosphocholine. Phosphatidylcholine + H2O <=> 2-Acyl-sn-glycero-3-phosphocholine + Fatty acid (R01316, EC 3.1.1.32). Catalysed by HRAS-like suppressor 3: plaat1l, 125008549, 125008631.
* Phosphatidylcholine => 1-Acyl-sn-glycero-3-phosphocholine. Phosphatidylcholine + Sterol <=> 1-Acyl-sn-glycero-3-phosphocholine + Steryl ester (R02114, EC 2.3.1.43). Catalysed by lecithin-cholesterol acyltransferase: lcat (125015552).
* 1-Acyl-sn-glycero-3-phosphocholine => sn-Glycero-3-phosphocholine. 1-Acyl-sn-glycero-3-phosphocholine + H2O <=> sn-Glycero-3-phosphocholine + Fatty acid (R02746, EC 3.1.1.5). Catalysed by lysophospholipase I: lypla1 (124995657); lysophospholipase III: pla2g15 (125015554); phospholipase B1, membrane-associated: 124999095, 124999530, plb1, 125023391; lysophospholipid hydrolase: pnpla7a (124996677), pnpla6 (125003826), pnpla7b (125012266).
* sn-Glycero-3-phosphocholine => sn-Glycerol 3-phosphate + Choline. sn-Glycero-3-phosphocholine + H2O <=> Choline + sn-Glycerol 3-phosphate (R01030, EC 3.1.4.2). Catalysed by glycerophosphocholine phosphodiesterase GPCPD1: gpcpd1 (124998819); glycerophosphocholine phosphodiesterase: gdpd5b (125013157).
* sn-Glycerol 3-phosphate <=> Glycerone phosphate. sn-Glycerol 3-phosphate + NAD+ <=> Glycerone phosphate + NADH + H+ (R00842, EC 1.1.1.8). Catalysed by glycerol-3-phosphate dehydrogenase (NAD+): 124995475, 125001189.
* Glycerone phosphate => Acylglycerone phosphate. Acyl-CoA + Glycerone phosphate <=> CoA + Acylglycerone phosphate (R01013, EC 2.3.1.42). Catalysed by glyceronephosphate O-acyltransferase: gnpat2 (124999518).
* 1-Acyl-sn-glycerol 3-phosphate => Phosphatidate. Phosphatidate + CoA <=> 1-Acyl-sn-glycerol 3-phosphate + Acyl-CoA (R02241, EC 2.3.1.51). Catalysed by lysophosphatidate acyltransferase: agpat2 (124996868); lysocardiolipin and lysophospholipid acyltransferase: lclat1 (125023946); lysophospholipid acyltransferase 1/2: mboat1 (125016695), mboat2a (125023577); lysophosphatidic acid acyltransferase / lysophosphatidylinositol acyltransferase: agpat3 (125017364), agpat4 (125018389); lysophosphatidiate acyltransferase: agpat5 (125019141).
* sn-Glycerol 3-phosphate => 1-Acyl-sn-glycerol 3-phosphate. sn-Glycerol 3-phosphate + Acyl-CoA <=> 1-Acyl-sn-glycerol 3-phosphate + CoA (R00851, EC 2.3.1.15). Catalysed by glycerol-3-phosphate O-acyltransferase 1/2: gpat2 (125011974), gpam (125022192); glycerol-3-phosphate O-acyltransferase 3/4: gpat4 (124996251), gpat3 (124996539), 125012217, agpat9l (125012741).
* CDP-glycerol => sn-Glycerol 3-phosphate. CDP-glycerol + H2O <=> CMP + sn-Glycerol 3-phosphate (R00855, EC 3.6.1.16). Catalysed by manganese-dependent ADP-ribose/CDP-alcohol diphosphatase: adprm (125022935).
* Phosphatidylcholine => Phosphatidylserine. Phosphatidylcholine + L-Serine <=> Phosphatidylserine + Choline (R07377). Catalysed by phosphatidylserine synthase 1: ptdss1a (125016271), ptdss1b (125019426).
* Phosphatidylserine => 2-Acyl-sn-glycero-3-phosphoserine. Phosphatidylserine + H2O <=> 2-Acyl-sn-glycero-3-phosphoserine + Fatty acid (R04034, EC 3.1.1.111, 3.1.1.32). Catalysed by phosphatidylserine sn-1 acylhydrolase: pla1a (125018237); HRAS-like suppressor 3: plaat1l, 125008549, 125008631.
* 2-Acyl-sn-glycero-3-phosphocholine => sn-Glycero-3-phosphocholine. 2-Acyl-sn-glycero-3-phosphocholine + H2O <=> sn-Glycero-3-phosphocholine + Fatty acid (R02747, EC 3.1.1.5). Catalysed by lysophospholipase II: lypla2 (125019511); phospholipase B1, membrane-associated: 124999095, 124999530, plb1, 125023391; lysophospholipid hydrolase: pnpla7a, pnpla6, pnpla7b.
* Phosphatidylethanolamine => Phosphatidate. Phosphatidylethanolamine + H2O <=> Ethanolamine + Phosphatidate (R02051, EC 3.1.4.4). Catalysed by phospholipase D1/2: pld2, pld1a, pld1b; phospholipase D3/4: pld7, pld3, 125023758.
* Phosphatidylethanolamine => Ethanolamine phosphate + 1,2-Diacyl-sn-glycerol. Phosphatidylethanolamine + H2O <=> 1,2-Diacyl-sn-glycerol + Ethanolamine phosphate (R02052, EC 3.1.4.62). Catalysed by sphingomyelin synthase / ceramide phosphoethanolamine synthase / phosphatidylethanolamine phospholipase C: sgms2a (124999781), sgms2b (125009461), 125018822; ceramide phosphoethanolamine synthase / phosphatidylethanolamine phospholipase C: 125018750, samd8a (125022976).
* Ethanolamine phosphate => Acetaldehyde. Ethanolamine phosphate + H2O <=> Acetaldehyde + Ammonia + Orthophosphate (R00748, EC 4.2.3.2). Catalysed by ethanolamine-phosphate phospho-lyase: etnppl (125005157).
* Ethanolamine phosphate => N-Methylethanolamine phosphate. S-Adenosyl-L-methionine + Ethanolamine phosphate <=> S-Adenosyl-L-homocysteine + N-Methylethanolamine phosphate (R02037, EC 2.1.1.103). Catalysed by phosphoethanolamine N-methyltransferase: pmt (125008337).
* N-Methylethanolamine phosphate => Phosphodimethylethanolamine. S-Adenosyl-L-methionine + N-Methylethanolamine phosphate <=> S-Adenosyl-L-homocysteine + Phosphodimethylethanolamine (R06868, EC 2.1.1.103). Catalysed by phosphoethanolamine N-methyltransferase: pmt.
* Phosphodimethylethanolamine => Choline phosphate. S-Adenosyl-L-methionine + Phosphodimethylethanolamine <=> S-Adenosyl-L-homocysteine + Choline phosphate (R06869, EC 2.1.1.103). Catalysed by phosphoethanolamine N-methyltransferase: pmt.
* Phosphatidylethanolamine => 1-Acyl-sn-glycero-3-phosphoethanolamine. Phosphatidylethanolamine + H2O <=> 1-Acyl-sn-glycero-3-phosphoethanolamine + Fatty acid (R02053, EC 3.1.1.4). Catalysed by secretory phospholipase A2: pla2g3, 124996814, pla2g10, pla2g12a, 125003950, 125011850, pla2g1b, 125012413, proca1, pla2g12b; phospholipase B1, membrane-associated: 124999095, 124999530, plb1, 125023391; cytosolic phospholipase A2: 124998015, 125000784, 125000785, 125001211, 125001212, 125001218, 125009703; calcium-independent phospholipase A2: pla2g6; HRAS-like suppressor 3: plaat1l, 125008549, 125008631.
* 1-Acyl-sn-glycero-3-phosphoethanolamine => sn-Glycero-3-phosphoethanolamine. 1-Acyl-sn-glycero-3-phosphoethanolamine + H2O <=> Fatty acid + sn-Glycero-3-phosphoethanolamine (R03416, EC 3.1.1.5). Catalysed by lysophospholipase I: lypla1; phospholipase B1, membrane-associated: 124999095, 124999530, plb1, 125023391; lysophospholipid hydrolase: pnpla7a, pnpla6, pnpla7b.
* sn-Glycero-3-phosphoethanolamine => Ethanolamine + sn-Glycerol 3-phosphate. sn-Glycero-3-phosphoethanolamine + H2O <=> Ethanolamine + sn-Glycerol 3-phosphate (R01470, EC 3.1.4.2). Catalysed by glycerophosphocholine phosphodiesterase GPCPD1: gpcpd1; glycerophosphocholine phosphodiesterase: gdpd5b.
* 1-Acyl-sn-glycero-3-phosphoethanolamine => Phosphatidylethanolamine. Phosphatidylethanolamine + CoA <=> 1-Acyl-sn-glycero-3-phosphoethanolamine + Acyl-CoA (R04480, EC 2.3.1.23). Catalysed by lysophospholipid acyltransferase: lpcat4; lysophospholipid acyltransferase 5: lpcat3; lysophospholipid acyltransferase 1/2: mboat1, mboat2a.
* Phosphatidylethanolamine => 2-Acyl-sn-glycero-3-phosphoethanolamine. Phosphatidylethanolamine + H2O <=> 2-Acyl-sn-glycero-3-phosphoethanolamine + Fatty acid (R02054, EC 3.1.1.32). Catalysed by HRAS-like suppressor 3: plaat1l, 125008549, 125008631.
* 2-Acyl-sn-glycero-3-phosphoethanolamine => sn-Glycero-3-phosphoethanolamine. 2-Acyl-sn-glycero-3-phosphoethanolamine + H2O <=> Fatty acid + sn-Glycero-3-phosphoethanolamine (R03417, EC 3.1.1.5). Catalysed by lysophospholipase II: lypla2; phospholipase B1, membrane-associated: 124999095, 124999530, plb1, 125023391; lysophospholipid hydrolase: pnpla7a, pnpla6, pnpla7b.
* Phosphatidylethanolamine => Phosphatidylserine. Phosphatidylethanolamine + L-Serine <=> Phosphatidylserine + Ethanolamine (R07376, EC 2.7.8.29). Catalysed by phosphatidylserine synthase 2: ptdss2 (125014398).
* CDP-diacylglycerol => Phosphatidylglycerophosphate. CDP-diacylglycerol + sn-Glycerol 3-phosphate <=> CMP + Phosphatidylglycerophosphate (R01801, EC 2.7.8.5). Catalysed by CDP-diacylglycerol---glycerol-3-phosphate 3-phosphatidyltransferase: 125022760.
* CDP-diacylglycerol + Phosphatidylglycerol => Cardiolipin. Phosphatidylglycerol + CDP-diacylglycerol <=> Cardiolipin + CMP (R02030, EC 2.7.8.41). Catalysed by cardiolipin synthase (CMP-forming): crls1 (125019268).
* Monolysocardiolipin => Cardiolipin. Acyl-CoA + Monolysocardiolipin <=> CoA + Cardiolipin (R09037, EC 2.3.1.-). Catalysed by monolysocardiolipin acyltransferase: tafazzin (125023995); lysocardiolipin and lysophospholipid acyltransferase: lclat1.
* CDP-diacylglycerol => 1-Phosphatidyl-D-myo-inositol. CDP-diacylglycerol + myo-Inositol <=> CMP + 1-Phosphatidyl-D-myo-inositol (R01802, EC 2.7.8.11). Catalysed by CDP-diacylglycerol--inositol 3-phosphatidyltransferase: cdipt (124998287).
* 1-Acylglycerophosphoinositol => 1-Phosphatidyl-D-myo-inositol. Acyl-CoA + 1-Acylglycerophosphoinositol <=> CoA + 1-Phosphatidyl-D-myo-inositol (R09034, EC 2.3.1.-). Catalysed by lysocardiolipin and lysophospholipid acyltransferase: lclat1; lysophospholipid acyltransferase 7: mboat7 (125015978); lysophosphatidic acid acyltransferase / lysophosphatidylinositol acyltransferase: agpat3, agpat4.
* 1-Acyl-sn-glycero-3-phosphoserine => Phosphatidylserine. Acyl-CoA + 1-Acyl-sn-glycero-3-phosphoserine <=> CoA + Phosphatidylserine (R09035, EC 2.3.1.-). Catalysed by lysophospholipid acyltransferase: lpcat4; lysophospholipid acyltransferase 5: lpcat3; lysophospholipid acyltransferase 1/2: mboat1, mboat2a.
* 1-Acyl-sn-glycero-3-phosphoglycerol => Phosphatidylglycerol. Acyl-CoA + 1-Acyl-sn-glycero-3-phosphoglycerol <=> CoA + Phosphatidylglycerol (R09036, EC 2.3.1.-). Catalysed by lysophosphatidylcholine acyltransferase / lyso-PAF acetyltransferase: lpcat2, 125016507, lpcat1; lysophospholipid acyltransferase: lpcat4; lysocardiolipin and lysophospholipid acyltransferase: lclat1; lysophosphatidylglycerol acyltransferase 1: lpgat1 (124999061).

Modules complete in this genome:
* Phosphatidylcholine (PC) biosynthesis, choline => PC (M00090)
* Phosphatidylcholine (PC) biosynthesis, PE => PC (M00091)
* Phosphatidylethanolamine (PE) biosynthesis, ethanolamine => PE (M00092)
